A KEGG organism pathway
Organism: Tetranychus urticae (two-spotted spider mite) (Eukaryotes > Animals > other Arthropods > Chelicerates)
The steps and any description are KEGG's general ones. This genome's genes are matched to them by orthology.

[Reaction sequence 1]
1. L-Glutamate => gamma-L-Glutamyl-L-cysteine. ATP + L-Glutamate + L-Cysteine <=> ADP + Orthophosphate + gamma-L-Glutamyl-L-cysteine (R00894, EC 6.3.2.2). Catalysed by glutamate---cysteine ligase catalytic subunit: Gclc (107369131); glutamate---cysteine ligase regulatory subunit: Gclm (107371417).
2. gamma-L-Glutamyl-L-cysteine => Glutathione. ATP + gamma-L-Glutamyl-L-cysteine + Glycine <=> ADP + Orthophosphate + Glutathione (R00497, EC 6.3.2.3). Catalysed by glutathione synthase: 107369769.

[Further reactions]
- gamma-L-Glutamyl-L-cysteine => L-Cysteine + 5-Oxoproline. gamma-L-Glutamyl-L-cysteine <=> 5-Oxoproline + L-Cysteine (R02743, EC 4.3.2.9). Catalysed by gamma-glutamylcyclotransferase: 107359593.
- 5-Oxoproline => L-Glutamate. ATP + 5-Oxoproline + 2 H2O <=> ADP + Orthophosphate + L-Glutamate (R00251, EC 3.5.2.9). Catalysed by 5-oxoprolinase (ATP-hydrolysing): 107366999.
- Glutathione => Glutathione disulfide. Hydrogen peroxide + 2 Glutathione <=> Glutathione disulfide + 2 H2O (R00274, EC 1.11.1.9). Catalysed by glutathione peroxidase: 107368938.
- Glutathione => Cys-Gly + L-Glutamate. Glutathione + H2O <=> Cys-Gly + L-Glutamate (R00494, EC 3.4.19.13). Catalysed by gamma-glutamyltranspeptidase / glutathione hydrolase / leukotriene-C4 hydrolase: 107369183.
- Cys-Gly => Glycine + L-Cysteine. Cys-Gly + H2O <=> L-Cysteine + Glycine (R00899, EC 3.4.11.1, 3.4.11.2). Catalysed by aminopeptidase N: 107367359; cytosol aminopeptidase: 107363394.
- Glutathione disulfide <=> Glutathione. Pyrimidodiazepine + Glutathione disulfide + H2O <=> 6-Pyruvoyltetrahydropterin + 2 Glutathione (R03984, EC 1.5.4.1). Catalysed by pyrimidodiazepine synthase: 107364114.
- Glutathione + L-Amino acid => (5-L-Glutamyl)-L-amino acid + Cys-Gly. Glutathione + L-Amino acid <=> Cys-Gly + (5-L-Glutamyl)-L-amino acid (R01262, EC 2.3.2.2). Catalysed by gamma-glutamyltranspeptidase / glutathione hydrolase / leukotriene-C4 hydrolase: 107369183.
- (5-L-Glutamyl)-L-amino acid <=> 5-Oxoproline + L-Amino acid (R03749, EC 4.3.2.9). Catalysed by gamma-glutamylcyclotransferase: 107359593.
- Glutathione => Glutathione disulfide. Lipid hydroperoxide + 2 Glutathione <=> Lipid + Glutathione disulfide + 2 H2O (R03167, EC 1.11.1.12). Catalysed by phospholipid-hydroperoxide glutathione peroxidase: 107368679.
- RX + Glutathione => R-S-Glutathione. RX + Glutathione <=> Halide + R-S-Glutathione (R03522, EC 2.5.1.18). Catalysed by glutathione S-transferase: 107359332, 107361891, 107361918, 107359165, 107360271, 107360645, 107360606, 107360607, 107360608, 107360609, 107360790, 107360899, 107364624, 107361901, 112538459, 107360852, 107368272, 107368273, 107368274, 107368276, 107369346, 107369347, 107368959, 107370075, 112538522; glutathione S-transferase kappa 1: 107367558.
- R-S-Glutathione => R-S-Cysteinylglycine + L-Glutamate. R-S-Glutathione + H2O <=> R-S-Cysteinylglycine + L-Glutamate (R03916, EC 2.3.2.2). Catalysed by gamma-glutamyltranspeptidase / glutathione hydrolase / leukotriene-C4 hydrolase: 107369183.
- R-S-Cysteinylglycine => S-Substituted L-cysteine + Glycine. R-S-Cysteinylglycine + H2O <=> S-Substituted L-cysteine + Glycine (R04951, EC 3.4.11.1, 3.4.11.2). Catalysed by aminopeptidase N: 107367359; cytosol aminopeptidase: 107363394.
- Glutathione <=> Cys-Gly + 5-Oxoproline (R11861, EC 4.3.2.7). Catalysed by glutathione-specific gamma-glutamylcyclotransferase: 107365939.
- Glutathione => Glutathione disulfide. 2 Glutathione + ROOH <=> Glutathione disulfide + H2O + ROH (R12578, EC 1.11.1.27). Catalysed by peroxiredoxin 6: 107371848.
- Spermidine => Spermine. S-Adenosylmethioninamine + Spermidine <=> 5'-Methylthioadenosine + Spermine (R02869, EC 2.5.1.22). Catalysed by spermine synthase: Sms (107372126).
- Tryparedoxin => Tryparedoxin disulfide. 2'-Deoxyribonucleoside diphosphate + Tryparedoxin disulfide + H2O <=> Ribonucleoside diphosphate + Tryparedoxin (R08363, EC 1.17.4.1). Catalysed by ribonucleoside-diphosphate reductase subunit M1: 107363626; ribonucleoside-diphosphate reductase subunit M2: RnrS (107364460), 107368525.
- Trypanothione => Trypanothione disulfide. 2'-Deoxyribonucleoside diphosphate + Trypanothione disulfide + H2O <=> Ribonucleoside diphosphate + Trypanothione (R08364, EC 1.17.4.1). Catalysed by ribonucleoside-diphosphate reductase subunit M1: 107363626; ribonucleoside-diphosphate reductase subunit M2: RnrS, 107368525.
- NADP+ => NADPH. Isocitrate + NADP+ <=> 2-Oxoglutarate + CO2 + NADPH + H+ (R00267, EC 1.1.1.42). Catalysed by isocitrate dehydrogenase: 107363022.
- NADP+ => NADPH. 6-Phospho-D-gluconate + NADP+ <=> D-Ribulose 5-phosphate + CO2 + NADPH + H+ (R01528, EC 1.1.1.44). Catalysed by 6-phosphogluconate dehydrogenase: Pgd (107361683).
- NADP+ => NADPH. beta-D-Glucose 6-phosphate + NADP+ <=> D-Glucono-1,5-lactone 6-phosphate + NADPH + H+ (R02736, EC 1.1.1.363, 1.1.1.49). Catalysed by glucose-6-phosphate 1-dehydrogenase: Zw (107365540).
- L-Ornithine => Putrescine. L-Ornithine <=> Putrescine + CO2 (R00670, EC 4.1.1.17). Catalysed by ornithine decarboxylase: 107359946, 107363702.
- Putrescine => Spermidine. S-Adenosylmethioninamine + Putrescine <=> 5'-Methylthioadenosine + Spermidine (R01920, EC 2.5.1.16). Catalysed by spermidine synthase: SpdS (107360640).
- Cadaverine => Aminopropylcadaverine. S-Adenosylmethioninamine + Cadaverine <=> 5'-Methylthioadenosine + Aminopropylcadaverine (R08359, EC 2.5.1.16). Catalysed by spermidine synthase: SpdS.

Name of this pathway: Glutathione metabolism - Tetranychus urticae (two-spotted spider mite)
KEGG pathway tut00480
Class: Metabolism > Metabolism of other amino acids

[Modules complete in this genome]
- Glutathione biosynthesis, glutamate => glutathione (M00118)
